FAD biosynthesis in Natronorubrum daqingense

Class: Cofactor biosynthesis. Proteins placed by automatic annotation (unreviewed entries).

Sub-pathway: FAD from FMN
Step 1 of 1: FAD synthase (EC 2.7.7.2). Genes: ribL (SAMN05421809_2161, A0A1N7DPI0)
  FMN + ATP + H(+) = FAD + diphosphate [RHEA:17237]
